Hepacam
Organism: Rattus norvegicus (translated from human by orthology)
Identifier: A0A8I6B3X3

Regulation collected from pathway and interaction resources:
A0A0G2JSI8 regulates transcription of Hepacam [HTRIdb; PMID 20610535]
E2f4 regulates transcription of Hepacam [HTRIdb; PMID 17531812]
Foxp3 regulates transcription of Hepacam [HTRIdb; PMID 20554955]